Pentose phosphate pathway in Stenotrophomonas maltophilia K279a

Class: Carbohydrate degradation. Proteins placed by automatic annotation (unreviewed entries).

Sub-pathway: D-glyceraldehyde 3-phosphate and beta-D-fructose 6-phosphate from D-ribose 5-phosphate and D-xylulose 5-phosphate (non-oxidative stage)
Step 2 of 3: transaldolase (EC 2.2.1.2). Genes: talB (Smlt0837, B2FPY3)
  D-sedoheptulose 7-phosphate + D-glyceraldehyde 3-phosphate = D-erythrose 4-phosphate + beta-D-fructose 6-phosphate [RHEA:17053]

Sub-pathway: D-ribulose 5-phosphate from D-glucose 6-phosphate (oxidative stage)
Step 1 of 3: glucose-6-phosphate dehydrogenase (NADP(+)) (EC 1.1.1.49); glucose-6-phosphate dehydrogenase [NAD(P)(+)] (EC 1.1.1.363). Genes: zwf (Smlt1793, B2FL81)
  D-glucose 6-phosphate + NADP(+) = 6-phospho-D-glucono-1,5-lactone + NADPH + H(+) [RHEA:15841]
Step 2 of 3: 6-phosphogluconolactonase (EC 3.1.1.31). Genes: pgl (Smlt1791, B2FL79)
  6-phospho-D-glucono-1,5-lactone + H2O = 6-phospho-D-gluconate + H(+) [RHEA:12556]

Not placed at a step:
Other members. Genes: Smlt4042 (B2FUS4)
